Lysine metabolism in Jonquetella anthropi DSM 22815
Subsystem of AGORA2 Jonquetella anthropi DSM 22815, a genome-scale metabolic model of Jonquetella anthropi DSM 22815, version 2.01. It holds 4 reactions and 5 genes.
Reactions are grouped by the subsystem they have in other AGORA2 strains.

- H2O + N6-Acetyl-LL-2,6-diaminoheptanedioate <=> LL-2,6-Diaminoheptanedioate + Acetate in the cytoplasm. N-acetyl-L,L-diaminopimelate deacetylase (EC 3.5.1.47), encoded by JONANDRAFT_RS06280 or JONANDRAFT_RS07610 or JONANDRAFT_RS00105.
- LL-2,6-Diaminoheptanedioate <=> meso-2,6-Diaminoheptanedioate in the cytoplasm. diaminopimelate epimerase (EC 5.1.1.7), encoded by JONANDRAFT_RS03855.
- meso-2,6-Diaminoheptanedioate + H+ => CO2 + L-lysine in the cytoplasm. diaminopimelate decarboxylase (EC 4.1.1.20), encoded by JONANDRAFT_RS03860.
- L-2-Amino-6-oxopimelate => H2O + H+ + 2,3,4,5-Tetrahydrodipicolinate in the cytoplasm. L-2-Amino-6-oxopimelate conversion to 2,3,4,5-Tetrahydrodipicolinate (spontaneous), no gene assigned.

Genes: JONANDRAFT_RS06280, JONANDRAFT_RS07610, JONANDRAFT_RS00105, JONANDRAFT_RS03860, JONANDRAFT_RS03855